D-alanine biosynthesis in Nocardioides antri

Class: Amino-acid biosynthesis. Proteins placed by automatic annotation (unreviewed entries).

Sub-pathway: D-alanine from L-alanine
Step 1 of 1: alanine racemase (EC 5.1.1.1). Genes: alr (F0U47_07440, A0A5B1M314), alr (F0U47_06420, A0A5B1M570)
  L-alanine = D-alanine [RHEA:20249]
